Pathway: Arginine biosynthesis - Fibrella sp. ES10-3-2-2
KEGG pathway fib00220
Organism: Fibrella sp. ES10-3-2-2 (Prokaryotes > Bacteria > Bacteroidota > Fibrella)
Genes are placed on KEGG's reference pathway by orthology. The organism may not use every step.
Class: Metabolism > Amino acid metabolism

## Ornithine biosynthesis, glutamate => ornithine (module M00028, complete in this genome)
1) L-Glutamate => N-Acetyl-L-glutamate. Acetyl-CoA + L-Glutamate <=> CoA + N-Acetyl-L-glutamate (R00259, EC 2.3.1.1). Catalysed by amino-acid N-acetyltransferase: A6C57_09510.
2) N-Acetyl-L-glutamate => N-Acetyl-L-glutamate 5-phosphate. ATP + N-Acetyl-L-glutamate <=> ADP + N-Acetyl-L-glutamate 5-phosphate (R02649, EC 2.7.2.8). Catalysed by acetylglutamate kinase: A6C57_17530.
3) N-Acetyl-L-glutamate 5-phosphate => N-Acetyl-L-glutamate 5-semialdehyde. N-Acetyl-L-glutamate 5-semialdehyde + Orthophosphate + NADP+ <=> N-Acetyl-L-glutamate 5-phosphate + NADPH + H+ (R03443, EC 1.2.1.38). Catalysed by N-acetyl-gamma-glutamyl-phosphate reductase: A6C57_14510.
4) N-Acetyl-L-glutamate 5-semialdehyde => N-Acetylornithine. N-Acetylornithine + 2-Oxoglutarate <=> N-Acetyl-L-glutamate 5-semialdehyde + L-Glutamate (R02283, EC 2.6.1.11). Catalysed by acetylornithine/N-succinyldiaminopimelate aminotransferase: A6C57_17520.
5) N-Acetylornithine => L-Ornithine. N-Acetylornithine + H2O <=> Acetate + L-Ornithine (R00669, EC 3.5.1.16). Catalysed by acetylornithine deacetylase: A6C57_20980.

## Arginine biosynthesis, glutamate => acetylcitrulline => arginine (module M00845, partly present)
1) L-Glutamate => N-Acetyl-L-glutamate. Reaction R00259 (A6C57_09510), as in step 1 of module M00028.
2) N-Acetyl-L-glutamate => N-Acetyl-L-glutamate 5-phosphate. Reaction R02649 (A6C57_17530), as in step 2 of module M00028.
3) N-Acetyl-L-glutamate 5-phosphate => N-Acetyl-L-glutamate 5-semialdehyde. Reaction R03443 (A6C57_14510), as in step 3 of module M00028.
4) N-Acetyl-L-glutamate 5-semialdehyde => N-Acetylornithine. Reaction R02283 (A6C57_17520), as in step 4 of module M00028.
5) N-Acetylornithine + Carbamoyl phosphate => N-Acetyl-L-citrulline. Reaction R07245. No gene is listed for this step.
6) N-Acetyl-L-citrulline => L-Citrulline. N-Acetyl-L-citrulline + H2O <=> Acetate + L-Citrulline (R09107, EC 3.5.1.16). Catalysed by acetylornithine deacetylase: A6C57_20980.
7) L-Citrulline + L-Aspartate => N-(L-Arginino)succinate. ATP + L-Citrulline + L-Aspartate <=> AMP + Diphosphate + N-(L-Arginino)succinate (R01954, EC 6.3.4.5). Catalysed by argininosuccinate synthase: A6C57_14500.
8) N-(L-Arginino)succinate => L-Arginine + Fumarate. N-(L-Arginino)succinate <=> Fumarate + L-Arginine (R01086, EC 4.3.2.1). Catalysed by argininosuccinate lyase: A6C57_19160.

## Ornithine-ammonia cycle (module M00978, partly present)
1) Ammonia => L-Glutamine. ATP + L-Glutamate + Ammonia <=> ADP + Orthophosphate + L-Glutamine (R00253, EC 6.3.1.2). Catalysed by glutamine synthetase: A6C57_03265, A6C57_17995, A6C57_18000.
2) L-Glutamine => Carbamoyl phosphate. 2 ATP + L-Glutamine + HCO3- + H2O <=> 2 ADP + Orthophosphate + L-Glutamate + Carbamoyl phosphate (R00575, EC 6.3.5.5). Catalysed by carbamoyl-phosphate synthase large subunit: A6C57_04610; carbamoyl-phosphate synthase small subunit: A6C57_11525.
3) Carbamoyl phosphate => L-Citrulline. Reaction R01398. No gene is listed for this step.
4) L-Citrulline => N-(L-Arginino)succinate. Reaction R01954 (A6C57_14500), as in step 7 of module M00845.
5) N-(L-Arginino)succinate => L-Arginine. Reaction R01086 (A6C57_19160), as in step 8 of module M00845.
6) L-Arginine => CO2 + Ammonia. Reaction R13308. No gene is listed for this step.

## Further reactions
- L-Glutamate <=> Ammonia. L-Glutamate + NAD+ + H2O <=> 2-Oxoglutarate + Ammonia + NADH + H+ (R00243, EC 1.4.1.2). Catalysed by glutamate dehydrogenase: A6C57_10455.
- L-Arginine <=> L-Citrulline. L-Arginine + H2O <=> L-Citrulline + Ammonia (R00552, EC 3.5.3.6). Catalysed by arginine deiminase: A6C57_20990.
- L-Glutamine => Ammonia. L-Glutamine + H2O <=> L-Glutamate + Ammonia (R00256, EC 3.5.1.2, 6.3.5.5). Catalysed by carbamoyl-phosphate synthase large subunit: A6C57_04610; carbamoyl-phosphate synthase small subunit: A6C57_11525; phosphoribosylformylglycinamidine synthase subunit PurQ / glutaminase: A6C57_04950.
- 2-Oxoglutarate => L-Glutamate. L-Alanine + 2-Oxoglutarate <=> Pyruvate + L-Glutamate (R00258, EC 2.6.1.2). Catalysed by alanine-synthesizing transaminase: A6C57_14055.
- 2-Oxoglutarate => L-Glutamate. L-Aspartate + 2-Oxoglutarate <=> Oxaloacetate + L-Glutamate (R00355, EC 2.6.1.1). Catalysed by aspartate aminotransferase: A6C57_08350.

## Modules complete in this genome
- Ornithine biosynthesis, glutamate => ornithine (M00028)
